One subsystem of AGORA2 Citrobacter freundii FDAARGOS 61, a genome-scale metabolic model of Citrobacter freundii FDAARGOS 61, version 2.01: 15 reactions and 16 genes.

1. N-Acetylglucosamine Kinase, EC 2.7.1.59
   N-acetyl-D-glucosamine + ATP → N-acetyl-D-glucosamine 6-phosphate(2-) + ADP + proton  (cytosol)

2. N-Acetylglucosamine-6-Phosphate Deacetylase, EC 3.5.1.25
   N-acetyl-D-glucosamine 6-phosphate(2-) + Water → Acetate + D-Glucosamine 6-phosphate  (cytosol)
   Genes: Citrobacter_freundii_FDAARGOS_61__.RAST.CDS.2307 or Citrobacter_freundii_FDAARGOS_61__.RAST.CDS.4515

3. Glucosamine-6-Phosphate Deaminase, EC 3.5.99.6
   D-Glucosamine 6-phosphate + Water → D-Fructose 6-phosphate + Ammonium  (cytosol)
   Genes: Citrobacter_freundii_FDAARGOS_61__.RAST.CDS.2306 or Citrobacter_freundii_FDAARGOS_61__.RAST.CDS.4514

4. Glutamine-Fructose-6-Phosphate Transaminase, EC 2.6.1.16
   D-Fructose 6-phosphate + L-glutamine → D-Glucosamine 6-phosphate + L-glutamate  (cytosol)
   Genes: Citrobacter_freundii_FDAARGOS_61__.RAST.CDS.1052

5. N-acetylmannosamine 6-phosphate epimerase, EC 5.1.3.9
   N-acetyl-D-mannosamine 6-phosphate(2-) ⇌ N-acetyl-D-glucosamine 6-phosphate(2-)  (cytosol)
   Genes: Citrobacter_freundii_FDAARGOS_61__.RAST.CDS.2115

6. N-Acetylneuraminate lyase, EC 4.1.3.3
   N-acetylneuraminate → N-acetyl-D-mannosamine + Pyruvate  (cytosol)
   Genes: Citrobacter_freundii_FDAARGOS_61__.RAST.CDS.1558

7. N-Acetyl-D-Mannosamine Kinase, EC 2.7.1.60
   N-acetyl-D-mannosamine + ATP → N-acetyl-D-mannosamine 6-phosphate(2-) + ADP + proton  (cytosol)
   Genes: Citrobacter_freundii_FDAARGOS_61__.RAST.CDS.1560

8. UDP-N-acetyl-D-glucosamine 2-epimerase (Hydrolysis), EC 3.2.1.183, 5.1.3.14, 5.1.3.7
   Water + UDP-N-acetyl-alpha-D-glucosamine(2-) ⇌ N-acetyl-D-mannosamine + proton + UDP  (cytosol)
   Genes: Citrobacter_freundii_FDAARGOS_61__.RAST.CDS.998 or Citrobacter_freundii_FDAARGOS_61__.RAST.CDS.2886

9. Hexokinase (D-Glucosamine:ATP), EC 2.7.1.1, 2.7.1.8
   ATP + D-Glucosamine → ADP + D-Glucosamine 6-phosphate + proton  (cytosol)

10. UDP-N-Acetylglucosamine Diphosphorylase, EC 2.7.7.23
   N-Acetyl-D-glucosamine 1-phosphate + proton + UTP → Diphosphate + UDP-N-acetyl-alpha-D-glucosamine(2-)  (cytosol)
   Genes: Citrobacter_freundii_FDAARGOS_61__.RAST.CDS.1051 and Citrobacter_freundii_FDAARGOS_61__.RAST.CDS.1051

11. UDP-N-acetylglucosamine 2-epimerase, EC 5.1.3.14
   UDP-N-acetyl-alpha-D-glucosamine(2-) ⇌ UDP-N-acetyl-D-mannosamine  (cytosol)
   Genes: Citrobacter_freundii_FDAARGOS_61__.RAST.CDS.2886 or Citrobacter_freundii_FDAARGOS_61__.RAST.CDS.998

12. UDP-N-acetyl-D-mannosamine oxidoreductase, EC 1.1.1.336
   Water + 2 Nicotinamide adenine dinucleotide + UDP-N-acetyl-D-mannosamine → 3 proton + 2 Nicotinamide adenine dinucleotide - reduced + UDP-N-acetyl-D-mannosaminouronate  (cytosol)
   Genes: Citrobacter_freundii_FDAARGOS_61__.RAST.CDS.997

13. UDP-N-Acetylglucosamine 4-Epimerase, EC 5.1.3.7
   UDP-N-acetyl-alpha-D-glucosamine(2-) ⇌ UDP-N-acetyl-D-galactosamine(2-)  (cytosol)
   Genes: Citrobacter_freundii_FDAARGOS_61__.RAST.CDS.4408 or (Citrobacter_freundii_FDAARGOS_61__.RAST.CDS.2299 or Citrobacter_freundii_FDAARGOS_61__.RAST.CDS.4408)

14. UDP-N-acetylglucosamine acyltransferase, EC 2.3.1.129
   (R)-3-Hydroxytetradecanoyl-[acyl-carrier protein] + UDP-N-acetyl-alpha-D-glucosamine(2-) ⇌ acyl carrier protein + UDP-3-O-(3-hydroxytetradecanoyl)-N-acetylglucosamine  (cytosol)
   Genes: Citrobacter_freundii_FDAARGOS_61__.RAST.CDS.79

15. UDP-N-acetylglucosamine 1-carboxyvinyltransferase (EC 2.5.1.7)
   Phosphoenolpyruvate + UDP-N-acetyl-alpha-D-glucosamine(2-) ⇌ hydrogenphosphate + UDP-N-acetyl-3-O-(1-carboxyvinyl)-D-glucosamine  (cytosol)
   Genes: Citrobacter_freundii_FDAARGOS_61__.RAST.CDS.1587

Genes: Citrobacter_freundii_FDAARGOS_61__.RAST.CDS.1558, Citrobacter_freundii_FDAARGOS_61__.RAST.CDS.2307, Citrobacter_freundii_FDAARGOS_61__.RAST.CDS.4515, Citrobacter_freundii_FDAARGOS_61__.RAST.CDS.2115, Citrobacter_freundii_FDAARGOS_61__.RAST.CDS.1560, Citrobacter_freundii_FDAARGOS_61__.RAST.CDS.2306, Citrobacter_freundii_FDAARGOS_61__.RAST.CDS.4514, Citrobacter_freundii_FDAARGOS_61__.RAST.CDS.1052, Citrobacter_freundii_FDAARGOS_61__.RAST.CDS.997, Citrobacter_freundii_FDAARGOS_61__.RAST.CDS.2886, Citrobacter_freundii_FDAARGOS_61__.RAST.CDS.998, Citrobacter_freundii_FDAARGOS_61__.RAST.CDS.4408, Citrobacter_freundii_FDAARGOS_61__.RAST.CDS.2299, Citrobacter_freundii_FDAARGOS_61__.RAST.CDS.79, Citrobacter_freundii_FDAARGOS_61__.RAST.CDS.1587, Citrobacter_freundii_FDAARGOS_61__.RAST.CDS.1051

Subsystem: Aminosugar metabolism